EMBL GEMs Actinomyces vulturis VUL7: Cofactor and Prosthetic Group Biosynthesis
Organism: Actinomyces vulturis VUL7
68 reactions and 60 genes.
The model file names no subsystems; reactions are grouped by the subsystem or pathway that their identifiers have in BiGG, VMH, KEGG or MetaCyc, so a group may be only a fragment of its pathway.

1. 4-aminobenzoate synthase, EC 4.1.3.38
   4-amino-4-deoxychorismate => 4-Aminobenzoate + H+ + Pyruvate  (cytosol)
   Genes: WP_067780922.1

2. Dihydropteroate synthase, EC 2.5.1.15
   4-Aminobenzoate + 6-hydroxymethyl-dihydropterin pyrophosphate => Dihydropteroate + Diphosphate  (cytosol)
   Genes: WP_083090380.1

3. Dihydrofolate synthase, EC 6.3.2.17
   ATP + Dihydropteroate + L-Glutamate => ADP + 7,8-Dihydrofolate + H+ + Phosphate  (cytosol)
   Genes: WP_067781399.1

4. Dihydrofolate reductase, EC 1.5.1.3
   7,8-Dihydrofolate + H+ + NADPH <=> NADP+ + 5,6,7,8-Tetrahydrofolate  (cytosol)
   Genes: WP_083090230.1 or WP_083090452.1

5. 1-deoxy-D-xylulose 5-phosphate synthase, EC 2.2.1.7
   Glyceraldehyde 3-phosphate + H+ + Pyruvate => CO2 + 1-deoxy-D-xylulose 5-phosphate  (cytosol)
   Genes: WP_083090274.1

6. 1-deoxy-D-xylulose reductoisomerase, EC 1.1.1.267
   1-deoxy-D-xylulose 5-phosphate + H+ + NADPH => 2-C-methyl-D-erythritol 4-phosphate + NADP+  (cytosol)
   Genes: WP_067782230.1

7. 2-C-methyl-D-erythritol 4-phosphate cytidylyltransferase, EC 2.7.7.60
   2-C-methyl-D-erythritol 4-phosphate + CTP + H+ => 4-(cytidine 5'-diphospho)-2-C-methyl-D-erythritol + Diphosphate  (cytosol)
   Genes: WP_067780002.1

8. 4-(cytidine 5'-diphospho)-2-C-methyl-D-erythritol kinase, EC 2.7.1.148
   4-(cytidine 5'-diphospho)-2-C-methyl-D-erythritol + ATP => 2-phospho-4-(cytidine 5'-diphospho)-2-C-methyl-D-erythritol + ADP + H+  (cytosol)
   Genes: WP_067781999.1

9. 2-C-methyl-D-erythritol 2,4-cyclodiphosphate synthase, EC 4.6.1.12
   2-phospho-4-(cytidine 5'-diphospho)-2-C-methyl-D-erythritol => 2-C-methyl-D-erythritol 2,4-cyclodiphosphate + CMP  (cytosol)
   Genes: WP_067780008.1

10. 2C-methyl-D-erythritol 2,4 cyclodiphosphate dehydratase
   2-C-methyl-D-erythritol 2,4-cyclodiphosphate + NADH => 1-hydroxy-2-methyl-2-(E)-butenyl 4-diphosphate + H2O + NAD+  (cytosol)
   Genes: WP_067782227.1

11. 1-hydroxy-2-methyl-2-(E)-butenyl 4-diphosphate reductase (dmpp), EC 1.17.1.2
   H+ + 1-hydroxy-2-methyl-2-(E)-butenyl 4-diphosphate + NADH => Dimethylallyl diphosphate + H2O + NAD+  (cytosol)
   Genes: WP_067780752.1 or WP_067781883.1

12. Dimethylallyltranstransferase, EC 2.5.1.1
   Dimethylallyl diphosphate + Isopentenyl diphosphate => Geranyl diphosphate + Diphosphate  (cytosol)
   Genes: WP_067779098.1 or WP_067780685.1

13. Geranyltranstransferase, EC 2.5.1.10
   Geranyl diphosphate + Isopentenyl diphosphate => Farnesyl diphosphate + Diphosphate  (cytosol)
   Genes: WP_067779098.1 or WP_067781903.1

14. Octaprenyl pyrophosphate synthase, EC 2.5.1.90
   Farnesyl diphosphate + 5 Isopentenyl diphosphate => All-trans-Octaprenyl diphosphate + 5 Diphosphate  (cytosol)
   Genes: WP_067779098.1

15. 1,4-dihydroxy-2-naphthoate octaprenyltransferase
   1,4-Dihydroxy-2-naphthoate + All-trans-Octaprenyl diphosphate => 2-Demethylmenaquinone 8 + CO2 + H+ + Diphosphate  (cytosol)
   Genes: WP_067779146.1

16. 1-hydroxy-2-methyl-2-(E)-butenyl 4-diphosphate reductase (ipdp), EC 1.17.1.2
   H+ + 1-hydroxy-2-methyl-2-(E)-butenyl 4-diphosphate + NADH => H2O + Isopentenyl diphosphate + NAD+  (cytosol)
   Genes: WP_067780752.1 or WP_067781883.1

17. Aspartate 1-decarboxylase, EC 4.1.1.15
   L-Aspartate + H+ => Beta-Alanine + CO2  (cytosol)
   Genes: WP_083090391.1

18. Pantothenate synthase, EC 6.3.2.1
   Beta-Alanine + ATP + (R)-Pantoate => AMP + H+ + (R)-Pantothenate + Diphosphate  (cytosol)
   Genes: WP_067782144.1

19. Pantothenate kinase, EC 2.7.1.33
   ATP + (R)-Pantothenate => D-4'-Phosphopantothenate + ADP + H+  (cytosol)
   Genes: WP_067778888.1

20. Phosphopantothenate-cysteine ligase, EC 6.3.2.5
   D-4'-Phosphopantothenate + CTP + L-Cysteine => N-((R)-4-Phosphopantothenoyl)-L-cysteine + CMP + H+ + Diphosphate  (cytosol)
   Genes: WP_067781018.1

21. Phosphopantothenoylcysteine decarboxylase, EC 4.1.1.36
   N-((R)-4-Phosphopantothenoyl)-L-cysteine + H+ => CO2 + Pantetheine 4'-phosphate  (cytosol)
   Genes: WP_067781018.1

22. Pantetheine-phosphate adenylyltransferase, EC 2.7.7.3
   ATP + H+ + Pantetheine 4'-phosphate => Dephospho-CoA + Diphosphate  (cytosol)
   Genes: WP_083090408.1

23. Dephospho-CoA kinase, EC 2.7.1.24
   ATP + Dephospho-CoA => ADP + CoA + H+  (cytosol)
   Genes: WP_067781117.1 or WP_083090290.1

24. Glutathione oxidoreductase, EC 1.8.1.7
   Oxidized glutathione + H+ + NADPH <=> 2 Reduced glutathione + NADP+  (cytosol)

25. GTP cyclohydrolase I, EC 3.5.4.16
   GTP + H2O => 2-Amino-4-hydroxy-6-(erythro-1,2,3-trihydroxypropyl)dihydropteridine triphosphate + Formate + H+  (cytosol)
   Genes: WP_067782176.1

26. Dihydroneopterin triphosphate pyrophosphatase, EC 3.6.1.67
   2-Amino-4-hydroxy-6-(erythro-1,2,3-trihydroxypropyl)dihydropteridine triphosphate + H2O => Dihydroneopterin monophosphate + H+ + Diphosphate  (cytosol)
   Genes: WP_067779257.1 or WP_067779615.1 or WP_067780437.1 or WP_083090319.1 or WP_083090372.1

27. Dihydroneopterin monophosphate dephosphorylase, EC 3.6.1.-
   Dihydroneopterin monophosphate + H2O => Dihydroneopterin + Phosphate  (cytosol)
   Genes: WP_083090319.1

28. Dihydroneopterin aldolase reversible, EC 4.1.2.25
   Dihydroneopterin <=> 6-hydroxymethyl dihydropterin + Glycolaldehyde  (cytosol)

29. 6-hydroxymethyl-dihydropterin pyrophosphokinase, EC 2.7.6.3
   6-hydroxymethyl dihydropterin + ATP => 6-hydroxymethyl-dihydropterin pyrophosphate + AMP + H+  (cytosol)
   Genes: WP_089024753.1

30. GTP diphosphokinase, EC 2.7.6.5
   ATP + GTP => AMP + Guanosine 3'-diphosphate 5'-triphosphate + H+  (cytosol)
   Genes: WP_067780820.1

31. Guanosine-5'-triphosphate,3'-diphosphate diphosphatase, EC 3.6.1.40
   Guanosine 3'-diphosphate 5'-triphosphate + H2O => H+ + Phosphate + Guanosine 3',5'-bis(diphosphate)  (cytosol)
   Genes: WP_067781943.1

32. Guanosine-3',5'-bis(diphosphate) 3'-diphosphatase, EC 3.1.7.2
   H2O + Guanosine 3',5'-bis(diphosphate) => GDP + Diphosphate  (cytosol)

33. Isochorismate synthase, EC 5.4.4.2
   Chorismate <=> Isochorismate  (cytosol)
   Genes: WP_089024714.1

34. 2-succinyl-6-hydroxy-2,4-cyclohexadiene 1-carboxylate synthase
   Isochorismate + Succinate semialdehyde-thiamin diphosphate anion => 2-Succinyl-6-hydroxy-2,4-cyclohexadiene-1-carboxylate + Pyruvate + Thiamine diphosphate  (cytosol)
   Genes: WP_067779143.1

35. O-succinylbenzoate-CoA synthase, EC 4.2.1.113
   2-Succinyl-6-hydroxy-2,4-cyclohexadiene-1-carboxylate => H2O + O-Succinylbenzoate  (cytosol)
   Genes: WP_067780235.1

36. O-succinylbenzoate-CoA ligase, EC 6.2.1.26
   ATP + CoA + O-Succinylbenzoate => AMP + Diphosphate + O-Succinylbenzoyl-CoA  (cytosol)
   Genes: WP_067779178.1

37. Naphthoate synthase, EC 4.1.3.36
   O-Succinylbenzoyl-CoA => CoA + 1,4-Dihydroxy-2-naphthoate  (cytosol)
   Genes: WP_083090178.1

38. 2-oxoglutarate decarboxylase, EC 4.1.1.71
   2-Oxoglutarate + H+ + Thiamine diphosphate => CO2 + Succinate semialdehyde-thiamin diphosphate anion  (cytosol)
   Genes: WP_067779143.1

39. Thiamin pyrophosphatase, EC 3.6.1.15
   H2O + Thiamine diphosphate => H+ + Phosphate + Thiamin monophosphate  (cytosol)
   Genes: WP_067779703.1

40. Thiamine-phosphate kinase, EC 2.7.4.16
   ATP + Thiamin monophosphate => ADP + Thiamine diphosphate  (cytosol)
   Genes: WP_067782811.1

41. 3-methyl-2-oxobutanoate hydroxymethyltransferase, EC 2.1.2.11
   3-Methyl-2-oxobutanoate + H2O + 5,10-Methylenetetrahydrofolate => 2-Dehydropantoate + 5,6,7,8-Tetrahydrofolate  (cytosol)
   Genes: WP_083090273.1

42. 2-dehydropantoate 2-reductase, EC 1.1.1.169
   2-Dehydropantoate + H+ + NADPH => NADP+ + (R)-Pantoate  (cytosol)
   Genes: WP_083090447.1

43. NAD diphosphatase, EC 3.6.1.9
   H2O + NAD+ => AMP + 2 H+ + NMN  (cytosol)
   Genes: WP_083090149.1 or WP_083090157.1

44. Nicotinamide-nucleotide adenylyltransferase, EC 2.7.7.18
   ATP + H+ + NMN => NAD+ + Diphosphate  (cytosol)

45. NAD kinase, EC 2.7.1.23
   ATP + NAD+ => ADP + H+ + NADP+  (cytosol)
   Genes: WP_067780417.1

46. NAD nucleosidase, EC 3.5.1.-
   H2O + NAD+ => ADPribose + H+ + Nicotinamide  (cytosol)

47. Nicotinamidase, EC 3.5.1.19
   H2O + Nicotinamide => Nicotinate + Ammonium  (cytosol)
   Genes: WP_067782204.1

48. Riboflavin kinase, EC 2.7.1.26
   ATP + Riboflavin => ADP + FMN + H+  (cytosol)
   Genes: WP_067778730.1 or WP_067782961.1

49. FMN adenylyltransferase, EC 2.7.7.2
   ATP + FMN + H+ => FAD + Diphosphate  (cytosol)
   Genes: WP_067782961.1

50. FMN reductase, EC 1.5.1.42
   FMN + H+ + NADH => Reduced FMN + NAD+  (cytosol)
   Genes: WP_067778688.1

51. FMN reductase, EC 1.5.1.39
   FMN + H+ + NADPH => Reduced FMN + NADP+  (cytosol)
   Genes: WP_067778688.1

52. Thiamine kinase, EC 2.7.1.89
   ATP + Thiamin => ADP + H+ + Thiamin monophosphate  (cytosol)

53. 2-Methyl-4-amino-5-hydroxymethylpyrimidine diphosphatase
   2-Methyl-4-amino-5-hydroxymethylpyrimidine diphosphate + H2O => 4-Amino-2-methyl-5-phosphomethylpyrimidine + H+ + Phosphate  (cytosol)
   Genes: WP_067779703.1

54. Phosphomethylpyrimidine kinase, EC 2.7.4.7
   4-Amino-2-methyl-5-phosphomethylpyrimidine + ATP => 2-Methyl-4-amino-5-hydroxymethylpyrimidine diphosphate + ADP  (cytosol)
   Genes: WP_067779668.1

55. Coproporphyrinogen oxidase (O2 required), EC 1.3.3.3
   Coproporphyrinogen III + 2 H+ + O2 => 2 CO2 + 2 H2O + Protoporphyrinogen IX  (cytosol)
   Genes: WP_067782626.1

56. Protoporphyrinogen oxidase (aerobic), EC 1.3.3.4
   1.5 O2 + Protoporphyrinogen IX => 3 H2O + Protoporphyrin  (cytosol)
   Genes: WP_067782289.1

57. Ferrochelatase, EC 4.99.1.1
   Fe2+ + Protoporphyrin => 2 H+ + Protoheme  (cytosol)
   Genes: WP_067779621.1

58. Glutamate-1-semialdehyde aminotransferase, EC 5.4.3.8
   L-Glutamate 1-semialdehyde <=> 5-Amino-4-oxopentanoate  (cytosol)
   Genes: WP_067779640.1

59. Porphobilinogen synthase, EC 4.2.1.24
   2 5-Amino-4-oxopentanoate => H+ + 2 H2O + Porphobilinogen  (cytosol)
   Genes: WP_067779635.1

60. Hydroxymethylbilane synthase, EC 4.3.1.8
   H2O + 4 Porphobilinogen => Hydroxymethylbilane + 4 Ammonium  (cytosol)
   Genes: WP_083090258.1

61. Uroporphyrinogen-III synthase, EC 4.2.1.75
   Hydroxymethylbilane => H2O + Uroporphyrinogen III  (cytosol)

62. Uroporphyrinogen decarboxylase (uroporphyrinogen III), EC 4.1.1.37
   4 H+ + Uroporphyrinogen III => 4 CO2 + Coproporphyrinogen III  (cytosol)
   Genes: WP_083090257.1

63. Glutamyl-tRNA reductase, EC 1.2.1.70
   L-Glutamyl-tRNA(Glu) + H+ + NADPH => L-Glutamate 1-semialdehyde + NADP+ + TRNA (Glu)  (cytosol)
   Genes: WP_067779625.1

64. Glutamyl-tRNA synthetase, EC 6.1.1.24
   ATP + L-Glutamate + TRNA (Glu) => AMP + L-Glutamyl-tRNA(Glu) + Diphosphate  (cytosol)
   Genes: WP_083090194.1

65. Pyridoxine 5-phosphate phosphatase, EC 3.1.3.74
   H2O + Pyridoxine 5'-phosphate => Phosphate + Pyridoxine  (cytosol)
   Genes: WP_067780396.1

66. Pyridoxine kinase, EC 2.7.1.35
   ATP + Pyridoxine => ADP + H+ + Pyridoxine 5'-phosphate  (cytosol)

67. Pyridoxal kinase, EC 2.7.1.35
   ATP + Pyridoxal => ADP + H+ + Pyridoxal 5'-phosphate  (cytosol)

68. Pyridoxal 5-phosphate phosphatase, EC 3.1.3.74
   H2O + Pyridoxal 5'-phosphate => Phosphate + Pyridoxal  (cytosol)
   Genes: WP_067780396.1